CTP biosynthesis via salvage pathway in Caldibacillus debilis GB1

Class: Pyrimidine metabolism. Proteins placed by automatic annotation (unreviewed entries).

Sub-pathway: CTP from cytidine
Step 1 of 3: uridine/cytidine kinase (EC 2.7.1.48). Genes: udk (Cdeb_01938, A0A420VC09)
  cytidine + ATP = CMP + ADP + H(+) [RHEA:24674]
  uridine + ATP = UMP + ADP + H(+) [RHEA:16825]
